# alpha-Linolenic acid metabolism - Zootermopsis nevadensis (dampwood termite)
KEGG pathway zne00592
Organism: Zootermopsis nevadensis (dampwood termite) (Eukaryotes > Animals > Insects > other Insecta)
Genes are placed on KEGG's reference pathway by orthology. The organism may not use every step.
Class: Metabolism > Lipid metabolism

Reactions:
- OPC8-CoA => trans-2-Enoyl-OPC8-CoA. OPC8-CoA + FAD <=> trans-2-Enoyl-OPC8-CoA + FADH2 (R07888, EC 1.3.3.6). Catalysed by acyl-CoA oxidase: ACOX1 (110835484), 110835494, 110831211, 110838777.
- OPC6-CoA => trans-2-Enoyl-OPC6-CoA. OPC6-CoA + FAD <=> trans-2-Enoyl-OPC6-CoA + FADH2 (R07892, EC 1.3.3.6). Catalysed by acyl-CoA oxidase: ACOX1, 110835494, 110831211, 110838777.
- OPC4-CoA => trans-2-Enoyl-OPC4-CoA. OPC4-CoA + FAD <=> trans-2-Enoyl-OPC4-CoA + FADH2 (R07896, EC 1.3.3.6). Catalysed by acyl-CoA oxidase: ACOX1, 110835494, 110831211, 110838777.
- Phosphatidylcholine => (9Z,12Z,15Z)-Octadecatrienoic acid. Phosphatidylcholine + H2O <=> 1-Acyl-sn-glycero-3-phosphocholine + (9Z,12Z,15Z)-Octadecatrienoic acid (R07859, EC 3.1.1.4). Catalysed by secretory phospholipase A2: 110840654, 110841215, GXIVsPLA2 (110827796), 110840118, 110828521, 110828522, 110828524.
